Organism: Litorivita pollutaquae. Proteins placed by automatic annotation (unreviewed entries).

Member: glucose-6-phosphate isomerase (EC 5.3.1.9). Genes: pgi (DI396_00330, A0A2V4MRF1)
  alpha-D-glucose 6-phosphate = beta-D-fructose 6-phosphate [RHEA:11816]
Member: triose-phosphate isomerase (EC 5.3.1.1). Genes: tpiA (DI396_00140, A0A2V4NW46)
  D-glyceraldehyde 3-phosphate = dihydroxyacetone phosphate [RHEA:18585]
Member: phosphoenolpyruvate carboxykinase (ATP) (EC 4.1.1.49). Genes: pckA (DI396_02730, A0A2V4MR74)
  oxaloacetate + ATP = phosphoenolpyruvate + ADP + CO2 [RHEA:18617]
Member: pyruvate carboxylase (EC 6.4.1.1). Genes: DI396_06535 (A0A2V4NEA8)
  hydrogencarbonate + pyruvate + ATP = oxaloacetate + ADP + phosphate + H(+) [RHEA:20844]

Pathway: gluconeogenesis (carbohydrate biosynthesis) in Litorivita pollutaquae.
